Asparagine biosynthesis in Pantoea ananatis LMG 20103

Genome GCF_000025405.2 (Gammaproteobacteria); 1 of 2 orthologous groups present.

- AsnB, Asparagine synthetase B (glutamine-hydrolyzing) (COG0367; EC 6.3.5.4): PANA_RS05880 (WP_013025032.1, 555 aa)
Not found in this genome: AsnA (COG2502)
